# Amino acid metabolism > biosynthesis > pyruvate family > alanine

Organism: Digitaria exilis
Source: MapMan bin assignment (PLAZA 5.0)

Amino acid metabolism > biosynthesis > pyruvate family > alanine > alanine aminotransferase (4):
Dexi9A01G0024190, Dexi2A01G0033340, Dexi2B01G0032140, Dexi9B01G0023960

Identifier: 4.1.3.1
Parent bin: Amino acid metabolism > biosynthesis > pyruvate family
Child terms with annotated genes: Amino acid metabolism > biosynthesis > pyruvate family > alanine > alanine aminotransferase (4)
